Organism: Triticum dicoccoides
Source: MapMan bin assignment (PLAZA 5.0)

Genes assigned to this bin (17):
LOC119319427, LOC119325325, LOC119330645, LOC119335919, LOC119354431, LOC119359779, LOC119363597, LOC119368108, TRIDC2BG066890, TRIDC4AG039920, TRIDC4AG065110, TRIDC4BG003830, TRIDC4BG009270, TRIDC6AG050250, TRIDC6BG048340, TRIDC6BG058780, TRIDC7AG020510

MapMan bin: RNA biosynthesis > transcriptional regulation > GRF-GIF transcription factor complex > component GRF
Identifier: 15.5.50.1
Parent bin: RNA biosynthesis > transcriptional regulation > GRF-GIF transcription factor complex
